L-phenylalanine biosynthesis in Blautia obeum A2-162

Class: Amino-acid biosynthesis. Proteins placed by automatic annotation (unreviewed entries).

Sub-pathway: phenylpyruvate from prephenate
Step 1 of 1: prephenate dehydratase (EC 4.2.1.51); chorismate mutase (EC 5.4.99.5). Genes: CK5_29950 (D4LTX6)
  prephenate + H(+) = 3-phenylpyruvate + CO2 + H2O [RHEA:21648]
  chorismate = prephenate [RHEA:13897]
